A KEGG organism pathway
Organism: Chenopodium quinoa (quinoa) (Eukaryotes > Plants > Eudicots > Goosefoot family)
Genes are placed on KEGG's reference pathway by orthology. The organism may not use every step.
Only part of this genome's gene assignments is listed here.

Reactions:
Palmitoyl-CoA => Hexadecanoic acid. Palmitoyl-CoA + H2O <=> CoA + Hexadecanoic acid (R01274, EC 3.1.2.22). Catalysed by palmitoyl-protein thioesterase: 110730341.
Malonyl-CoA + Very-long-chain acyl-CoA => Very-long-chain 3-oxoacyl-CoA. Very-long-chain acyl-CoA + Malonyl-CoA <=> Very-long-chain 3-oxoacyl-CoA + CO2 + CoA (R10825, EC 2.3.1.199). Catalysed by 3-ketoacyl-CoA synthase: 110696556, 110697365, 110699526, 110701637, 110704154, 110706417, 110709011, 110709069, 110712161, 110712271, 110713540, 110720412, 110723040, 110729116, 110730726, 110731643, 110732179.
Very-long-chain 3-oxoacyl-CoA => Very-long-chain (3R)-3-hydroxyacyl-CoA. Very-long-chain (3R)-3-hydroxyacyl-CoA + NADP+ <=> Very-long-chain 3-oxoacyl-CoA + NADPH + H+ (R10826, EC 1.1.1.330). Catalysed by 17beta-estradiol 17-dehydrogenase / very-long-chain 3-oxoacyl-CoA reductase: 110710104, 110712414, 110712528.

Name of this pathway: Fatty acid elongation - Chenopodium quinoa (quinoa)
KEGG pathway cqi00062
Class: Metabolism > Lipid metabolism
